Protein biosynthesis > organelle machinery > plastidial ribosome > small ribosomal subunit proteome > component psRPS9
Populus trichocarpa, MapMan bin assignment (PLAZA 5.0)

Identifier: 17.7.2.2.9
Parent bin: Protein biosynthesis > organelle machinery > plastidial ribosome > small ribosomal subunit proteome

Genes assigned to this bin (2):
- LOC18104987 (30S ribosomal protein S9, chloroplastic)
- LOC7483767 (30S ribosomal protein S9, chloroplastic)
